Cytoskeleton organisation > microtubular network > microtubule dynamics > cortical microtubule organisation > Exocyst complex recruiting factor (VETH)
Digitaria exilis, MapMan bin assignment (PLAZA 5.0)

Identifier: 20.1.5.4.1
Parent bin: Cytoskeleton organisation > microtubular network > microtubule dynamics > cortical microtubule organisation

Genes assigned to this bin (6):
- Dexi2A01G0027700
- Dexi2B01G0026290
- Dexi3A01G0004160
- Dexi3B01G0004190
- Dexi8A01G0004560
- Dexi8B01G0004010
